MapMan bin: Protein translocation > nucleus > nucleocytoplasmic transport > cargo receptor activities > import karyopherin (IMB5)
Species: Oryza alta
Database: MapMan bin assignment (PLAZA 5.0)
Identifier: 23.5.1.2.6
Parent bin: Protein translocation > nucleus > nucleocytoplasmic transport > cargo receptor activities

Genes assigned to this bin (4):
- GWHGAZTO086807
- GWHGAZTO037993
- GWHGAZTO086808
- GWHGAZTO037992
